PpGpp biosynthesis in Alteromonas profundi

Class: Purine metabolism. Proteins placed by automatic annotation (unreviewed entries).

Sub-pathway: ppGpp from GDP
Step 1 of 1: guanosine-3',5'-bis(diphosphate) 3'-diphosphatase (EC 3.1.7.2). Genes: spoT (GTH32_04430, A0A7X5LJE3)
  guanosine 3',5'-bis(diphosphate) + H2O = GDP + diphosphate + H(+) [RHEA:14253]

Sub-pathway: ppGpp from GTP
Step 2 of 2: guanosine-5'-triphosphate,3'-diphosphate diphosphatase (EC 3.6.1.40). Genes: gppA (GTH32_16675, A0A7X5RMJ1)
  guanosine 3'-diphosphate 5'-triphosphate + H2O = guanosine 3',5'-bis(diphosphate) + phosphate + H(+) [RHEA:13073]
